Organism: Glycine max
Source: MapMan bin assignment (MapMan store resource 533)

Genes assigned to this bin (4):
- LOC100817906 (alanine--tRNA ligase, chloroplastic/mitochondrial)
- LOC100788288 (alanine--tRNA ligase, chloroplastic/mitochondrial)
- glyma.12g027800
- LOC100788271 (alanine--tRNA ligase)

MapMan bin: Protein biosynthesis > aminoacyl-tRNA synthetase activities > alanine-tRNA ligase
Identifier: 17.2.1
Parent bin: Protein biosynthesis > aminoacyl-tRNA synthetase activities
